A KEGG organism pathway
Organism: Azospirillum argentinense (Prokaryotes > Bacteria > Alphaproteobacteria > Azospirillum)
Genes are placed on KEGG's reference pathway by orthology. The organism may not use every step.

## Reaction sequence 1
1. Propanoyl-CoA => (S)-Methylmalonyl-CoA. ATP + Propanoyl-CoA + HCO3- <=> ADP + Orthophosphate + (S)-Methylmalonyl-CoA (R01859, EC 6.4.1.3). Catalysed by propionyl-CoA carboxylase alpha subunit: accC (D3093_17875); propionyl-CoA carboxylase beta subunit: D3093_17880.
2. (S)-Methylmalonyl-CoA <=> (R)-Methylmalonyl-CoA. (R)-Methylmalonyl-CoA <=> (S)-Methylmalonyl-CoA (R02765, EC 5.1.99.1). Catalysed by methylmalonyl-CoA/ethylmalonyl-CoA epimerase: mce (D3093_01175).
3. (R)-Methylmalonyl-CoA <=> Succinyl-CoA (R00833, EC 5.4.99.2). Catalysed by methylmalonyl-CoA mutase: D3093_17865, D3093_24040, D3093_24045.

## Reaction sequence 2 (genes listed for only part of it)
1. L-Leucine <=> 4-Methyl-2-oxopentanoate. L-Leucine + 2-Oxoglutarate <=> 4-Methyl-2-oxopentanoate + L-Glutamate (R01090, EC 2.6.1.42). Catalysed by branched-chain amino acid aminotransferase: D3093_11605, D3093_22725, D3093_23650.
2. 4-Methyl-2-oxopentanoate + Enzyme N6-(lipoyl)lysine => [Dihydrolipoyllysine-residue (2-methylpropanoyl)transferase] S-(3-methylbutanoyl)dihydrolipoyllysine. Reaction R07601 then R07602. No gene is listed for this step.
3. [Dihydrolipoyllysine-residue (2-methylpropanoyl)transferase] S-(3-methylbutanoyl)dihydrolipoyllysine => 3-Methylbutanoyl-CoA + Enzyme N6-(dihydrolipoyl)lysine. Reaction R04097. No gene is listed for this step.
4. Enzyme N6-(dihydrolipoyl)lysine => Enzyme N6-(lipoyl)lysine. Enzyme N6-(dihydrolipoyl)lysine + NAD+ <=> Enzyme N6-(lipoyl)lysine + NADH + H+ (R07618, EC 1.8.1.4). Catalysed by dihydrolipoyl dehydrogenase: D3093_07135, lpdA (D3093_16345).
5. From the product of step 3: 3-Methylbutanoyl-CoA => 3-Methylcrotonyl-CoA. 3-Methylbutanoyl-CoA + FAD <=> 3-Methylcrotonyl-CoA + FADH2 (R04095, EC 1.3.8.4, 1.3.8.7). Catalysed by acyl-CoA dehydrogenase: D3093_31045, D3093_32865, D3093_04085, D3093_21540, D3093_25215; isovaleryl-CoA dehydrogenase: D3093_25820.
6. 3-Methylcrotonyl-CoA => 3-Methylglutaconyl-CoA. ATP + 3-Methylcrotonyl-CoA + HCO3- <=> ADP + Orthophosphate + 3-Methylglutaconyl-CoA (R04138, EC 6.4.1.4). Catalysed by 3-methylcrotonyl-CoA carboxylase alpha subunit: D3093_25845; 3-methylcrotonyl-CoA carboxylase beta subunit: D3093_25835.
7. 3-Methylglutaconyl-CoA <=> (S)-3-Hydroxy-3-methylglutaryl-CoA. (S)-3-Hydroxy-3-methylglutaryl-CoA <=> 3-Methylglutaconyl-CoA + H2O (R02085, EC 4.2.1.18). Catalysed by methylglutaconyl-CoA hydratase: D3093_25840.
8. (S)-3-Hydroxy-3-methylglutaryl-CoA => Acetoacetate. (S)-3-Hydroxy-3-methylglutaryl-CoA <=> Acetyl-CoA + Acetoacetate (R01360, EC 4.1.3.4). Catalysed by hydroxymethylglutaryl-CoA lyase: D3093_25850.

## Further reactions
  L-Leucine <=> 4-Methyl-2-oxopentanoate. L-Leucine + H2O + NAD+ <=> 4-Methyl-2-oxopentanoate + Ammonia + NADH + H+ (R01088, EC 1.4.1.9). Catalysed by leucine dehydrogenase: D3093_28615.
  (S)-2-Methylbutanoyl-CoA => 2-Methylbut-2-enoyl-CoA. (S)-2-Methylbutanoyl-CoA + Acceptor <=> 2-Methylbut-2-enoyl-CoA + Reduced acceptor (R03172, EC 1.3.8.1, 1.3.8.7). Catalysed by butyryl-CoA dehydrogenase: D3093_25830; acyl-CoA dehydrogenase: D3093_31045, D3093_32865, D3093_04085, D3093_21540, D3093_25215.
  2-Methylbut-2-enoyl-CoA => (2S,3S)-3-Hydroxy-2-methylbutanoyl-CoA. (2S,3S)-3-Hydroxy-2-methylbutanoyl-CoA <=> 2-Methylbut-2-enoyl-CoA + H2O (R04204, EC 4.2.1.17). Catalysed by enoyl-CoA hydratase: D3093_09400.
  2-Methylacetoacetyl-CoA => Propanoyl-CoA + Acetyl-CoA. Propanoyl-CoA + Acetyl-CoA <=> CoA + 2-Methylacetoacetyl-CoA (R00927, EC 2.3.1.16). Catalysed by acetyl-CoA acyltransferase: D3093_18220.
  Acetyl-CoA <=> Acetoacetyl-CoA. 2 Acetyl-CoA <=> CoA + Acetoacetyl-CoA (R00238, EC 2.3.1.16, 2.3.1.9). Catalysed by acetyl-CoA C-acetyltransferase: D3093_32030, D3093_25825, D3093_27070; acetyl-CoA acyltransferase: D3093_18220.
  2-Methylpropanoyl-CoA => 2-Methylprop-2-enoyl-CoA. 2-Methylpropanoyl-CoA + Acceptor <=> 2-Methylprop-2-enoyl-CoA + Reduced acceptor (R02661, EC 1.3.8.1, 1.3.8.7). Catalysed by butyryl-CoA dehydrogenase: D3093_25830; acyl-CoA dehydrogenase: D3093_31045, D3093_32865, D3093_04085, D3093_21540, D3093_25215.
  2-Methylprop-2-enoyl-CoA => (S)-3-Hydroxyisobutyryl-CoA. 2-Methylprop-2-enoyl-CoA + H2O <=> (S)-3-Hydroxyisobutyryl-CoA (R04224, EC 4.2.1.17). Catalysed by enoyl-CoA hydratase: D3093_09400.
  (S)-3-Hydroxyisobutyrate <=> (S)-Methylmalonate semialdehyde. (S)-3-Hydroxyisobutyrate + NAD+ <=> (S)-Methylmalonate semialdehyde + NADH + H+ (R05066, EC 1.1.1.31). Catalysed by 3-hydroxyisobutyrate dehydrogenase: D3093_06310, mmsB (D3093_24630), mmsB (D3093_25770).
  (S)-Methylmalonate semialdehyde => Methylmalonate. (S)-Methylmalonate semialdehyde + NAD+ + H2O <=> Methylmalonate + NADH + H+ (R03869, EC 1.2.1.3). Catalysed by aldehyde dehydrogenase (NAD+): D3093_24255, D3093_24640, D3093_25815, D3093_27530.
  Methylmalonate => (R)-Methylmalonyl-CoA. Methylmalonate + CoA + ATP <=> (R)-Methylmalonyl-CoA + AMP + Diphosphate (R03383, EC 6.2.1.-). Catalysed by malonyl-CoA/methylmalonyl-CoA synthetase: D3093_24620, D3093_25755.
  3-Methylcrotonyl-CoA <=> 3-Hydroxyisovaleryl-CoA. 3-Hydroxyisovaleryl-CoA <=> 3-Methylcrotonyl-CoA + H2O (R04137, EC 4.2.1.17). Catalysed by enoyl-CoA hydratase: D3093_09400.
  Acetoacetate => Acetoacetyl-CoA. ATP + Acetoacetate + CoA <=> AMP + Diphosphate + Acetoacetyl-CoA (R01357, EC 6.2.1.16). Catalysed by acetoacetyl-CoA synthetase: D3093_22630.
  L-Valine <=> 3-Methyl-2-oxobutanoic acid. L-Valine + 2-Oxoglutarate <=> 3-Methyl-2-oxobutanoic acid + L-Glutamate (R01214, EC 2.6.1.42). Catalysed by branched-chain amino acid aminotransferase: D3093_11605, D3093_22725, D3093_23650.
  L-Valine <=> 3-Methyl-2-oxobutanoic acid. L-Valine + H2O + NAD+ <=> 3-Methyl-2-oxobutanoic acid + Ammonia + NADH + H+ (R01434, EC 1.4.1.9). Catalysed by leucine dehydrogenase: D3093_28615.
  2-Methyl-3-oxopropanoate => Propanoyl-CoA. 2-Methyl-3-oxopropanoate + CoA + NAD+ <=> Propanoyl-CoA + CO2 + NADH + H+ (R00922, EC 1.2.1.27). Catalysed by malonate-semialdehyde dehydrogenase (acetylating) / methylmalonate-semialdehyde dehydrogenase: D3093_25610.
  L-Isoleucine <=> (S)-3-Methyl-2-oxopentanoic acid. L-Isoleucine + 2-Oxoglutarate <=> (S)-3-Methyl-2-oxopentanoic acid + L-Glutamate (R02199, EC 2.6.1.42). Catalysed by branched-chain amino acid aminotransferase: D3093_11605, D3093_22725, D3093_23650.
  L-3-Aminoisobutanoate <=> (S)-Methylmalonate semialdehyde. L-Alanine + (S)-Methylmalonate semialdehyde <=> Pyruvate + L-3-Aminoisobutanoate (R04187, EC 2.6.1.18). Catalysed by beta-alanine--pyruvate transaminase: D3093_25605.
  L-3-Aminoisobutanoate <=> (S)-Methylmalonate semialdehyde. L-3-Aminoisobutanoate + 2-Oxoglutarate <=> (S)-Methylmalonate semialdehyde + L-Glutamate (R04188, EC 2.6.1.22). Catalysed by 4-aminobutyrate aminotransferase / (S)-3-amino-2-methylpropionate transaminase / 5-aminovalerate transaminase: gabT (D3093_22025).

The pathway described above: Valine, leucine and isoleucine degradation - Azospirillum argentinense
KEGG pathway aare00280
Class: Metabolism > Amino acid metabolism

## Modules complete in this genome
  Propanoyl-CoA metabolism, propanoyl-CoA => succinyl-CoA (M00741)
